A KEGG organism pathway
Organism: Flavobacterium davisii (Prokaryotes > Bacteria > Bacteroidota > Flavobacterium)
The steps and any description are KEGG's general ones. This genome's genes are matched to them by orthology.
Only part of this genome's gene assignments is listed here.

Reactions
- D-Mannose 6-phosphate <=> D-Mannose 1-phosphate (R01818, EC 5.4.2.8). Catalysed by phosphomannomutase: glmM (JJC05_14255).
- D-Fructose 1,6-bisphosphate <=> D-Glyceraldehyde 3-phosphate. D-Fructose 1,6-bisphosphate <=> Glycerone phosphate + D-Glyceraldehyde 3-phosphate (R01068, EC 4.1.2.13). Catalysed by fructose-bisphosphate aldolase, class II: fbaA (JJC05_06205).
- D-Fructose 1-phosphate <=> Glycerone phosphate + D-Glyceraldehyde (R02568, EC 4.1.2.13). Catalysed by fructose-bisphosphate aldolase, class II: fbaA.
- D-Allose 6-phosphate <=> D-Allulose 6-phosphate (R09030, EC 5.3.1.6). Catalysed by ribose 5-phosphate isomerase B: rpiB (JJC05_08650).

Name of this pathway: Fructose and mannose metabolism - Flavobacterium davisii
KEGG pathway fdv00051
Class: Metabolism > Carbohydrate metabolism
